Fatty acid biosynthesis in Streptococcus intermedius B196

Class: Lipid metabolism. Proteins placed by automatic annotation (unreviewed entries).

Member: beta-ketoacyl-[acyl-carrier-protein] synthase III (EC 2.3.1.180); branched-chain beta-ketoacyl-[acyl-carrier-protein] synthase (EC 2.3.1.300). Genes: fabH (SIR_1441, T1ZH30)
  malonyl-[ACP] + acetyl-CoA + H(+) = 3-oxobutanoyl-[ACP] + CO2 + CoA [RHEA:12080]
  2-methylpropanoyl-CoA + malonyl-[ACP] + H(+) = 4-methyl-3-oxopentanoyl-[ACP] + CO2 + CoA [RHEA:42268]
  3-methylbutanoyl-CoA + malonyl-[ACP] + H(+) = 5-methyl-3-oxohexanoyl-[ACP] + CO2 + CoA [RHEA:42272]
  (2S)-2-methylbutanoyl-CoA + malonyl-[ACP] + H(+) = (4S)-4-methyl-3-oxohexanoyl-[ACP] + CO2 + CoA [RHEA:42276]
Member: 3-oxoacyl-[acyl-carrier-protein] reductase (EC 1.1.1.100). Genes: fabG (SIR_1437, T1ZFR7)
  a (3R)-hydroxyacyl-[ACP] + NADP(+) = a 3-oxoacyl-[ACP] + NADPH + H(+) [RHEA:17397]
Member: beta-ketoacyl-[acyl-carrier-protein] synthase I (EC 2.3.1.41); beta-ketoacyl-[acyl-carrier-protein] synthase II (EC 2.3.1.179). Genes: fabF (SIR_1436, T1ZH25)
  a fatty acyl-[ACP] + malonyl-[ACP] + H(+) = a 3-oxoacyl-[ACP] + holo-[ACP] + CO2 [RHEA:22836]
  (9Z)-hexadecenoyl-[ACP] + malonyl-[ACP] + H(+) = 3-oxo-(11Z)-octadecenoyl-[ACP] + holo-[ACP] + CO2 [RHEA:55040]
Other members. Genes: acpP (SIR_0045, T1ZDD7), accB (SIR_1435, T1ZGE0), acpP (SIR_1440, T1ZGE5)
